Vesicle trafficking > Golgi-ER retrograde trafficking > Coat protein I (COPI) coatomer machinery > coat protein complex > cargo adaptor F-subcomplex > subunit delta
Marchantia polymorpha, MapMan bin assignment (PLAZA 5.0)

Identifier: 22.2.1.1.4.3
Parent bin: Vesicle trafficking > Golgi-ER retrograde trafficking > Coat protein I (COPI) coatomer machinery > coat protein complex > cargo adaptor F-subcomplex

Genes assigned to this bin (1):
- Mapoly0022s0045
